AMP biosynthesis via de novo pathway in Methanococcus vannielii SB

Class: Purine metabolism. Proteins placed by automatic annotation (unreviewed entries).

Sub-pathway: AMP from IMP
Step 2 of 2: adenylosuccinate lyase (EC 4.3.2.2). Genes: Mevan_0294 (A6UNY1)
  (2S)-2-[5-amino-1-(5-phospho-beta-D-ribosyl)imidazole-4-carboxamido]succinate = 5-amino-1-(5-phospho-beta-D-ribosyl)imidazole-4-carboxamide + fumarate [RHEA:23920]
  N(6)-(1,2-dicarboxyethyl)-AMP = fumarate + AMP [RHEA:16853]
